Organism: Gordonia amarae NBRC 15530. Proteins placed by automatic annotation (unreviewed entries).

Member: phosphoenolpyruvate guanylyltransferase (EC 2.7.7.105). Genes: fbiD (GOAMR_09_00150, G7GK44)
  phosphoenolpyruvate + GTP + H(+) = enolpyruvoyl-2-diphospho-5'-guanosine + diphosphate [RHEA:30519]

Pathway: coenzyme F420 biosynthesis (cofactor biosynthesis) in Gordonia amarae NBRC 15530.
